Solute transport > channels > magnesium cation transporter (MMgT)
Anthoceros agrestis, MapMan bin assignment (PLAZA 5.0)

Identifier: 24.3.13
Parent bin: Solute transport > channels

Genes assigned to this bin (1):
- AagrBONN_evm.TU.Sc2ySwM_362.1648
